Organism: Pseudodesulfovibrio hydrargyri. Proteins placed by automatic annotation (unreviewed entries).

Sub-pathway: UDP-N-acetyl-alpha-D-glucosamine from N-acetyl-alpha-D-glucosamine 1-phosphate
Step 1 of 1: UDP-N-acetylglucosamine diphosphorylase (EC 2.7.7.23); glucosamine-1-phosphate N-acetyltransferase (EC 2.3.1.157). Genes: glmU (BerOc1_02270, A0A1J5N3Z2)
  N-acetyl-alpha-D-glucosamine 1-phosphate + UTP + H(+) = UDP-N-acetyl-alpha-D-glucosamine + diphosphate [RHEA:13509]
  alpha-D-glucosamine 1-phosphate + acetyl-CoA = N-acetyl-alpha-D-glucosamine 1-phosphate + CoA + H(+) [RHEA:13725]

Pathway: UDP-N-acetyl-alpha-D-glucosamine biosynthesis (nucleotide-sugar biosynthesis) in Pseudodesulfovibrio hydrargyri.
